Tetrahydrofolate biosynthesis in Litoreibacter ponti

Class: Cofactor biosynthesis. Proteins placed by automatic annotation (unreviewed entries).

Sub-pathway: 7,8-dihydrofolate from 2-amino-4-hydroxy-6-hydroxymethyl-7,8-dihydropteridine diphosphate and 4-aminobenzoate
Step 1 of 2: dihydropteroate synthase (EC 2.5.1.15). Genes: C8N43_1028 (A0A2T6BJX9)
  (7,8-dihydropterin-6-yl)methyl diphosphate + 4-aminobenzoate = 7,8-dihydropteroate + diphosphate [RHEA:19949]
Step 2 of 2: tetrahydrofolate synthase (EC 6.3.2.17); dihydrofolate synthase (EC 6.3.2.12). Genes: C8N43_2477 (A0A2T6BP10)
  (6S)-5,6,7,8-tetrahydrofolyl-(gamma-L-Glu)(n) + L-glutamate + ATP = (6S)-5,6,7,8-tetrahydrofolyl-(gamma-L-Glu)(n+1) + ADP + phosphate + H(+) [RHEA:10580]
  7,8-dihydropteroate + L-glutamate + ATP = 7,8-dihydrofolate + ADP + phosphate + H(+) [RHEA:23584]
  10-formyltetrahydrofolyl-(gamma-L-Glu)(n) + L-glutamate + ATP = 10-formyltetrahydrofolyl-(gamma-L-Glu)(n+1) + ADP + phosphate + H(+) [RHEA:51904]
  (6R)-5,10-methylenetetrahydrofolyl-(gamma-L-Glu)(n) + L-glutamate + ATP = (6R)-5,10-methylenetetrahydrofolyl-(gamma-L-Glu)(n+1) + ADP + phosphate + H(+) [RHEA:51912]

Not placed at a step:
Other members. Genes: C8N43_1973 (A0A2T6BML7)
